Pathway: Biosynthesis of enediyne antibiotics - Nonomuraea gerenzanensis
KEGG pathway ngn01059
Organism: Nonomuraea gerenzanensis (Prokaryotes > Bacteria > Actinomycetota > Nonomuraea)
Derived from the reference map by orthology, which does not show that the pathway is active here.
Only part of this genome's gene assignments is listed here.
Class: Metabolism > Metabolism of terpenoids and polyketides

Reactions:
* 3,4-Dihydro-2-methylene-3-oxo-2H-1,4-benzoxazine-5-carboxylate <=> 3,4-Dihydro-7-hydroxy-2-methylene-3-oxo-2H-1,4-benzoxazine-5-carboxylate (R11363, EC 1.14.-.-). Catalysed by cytochrome P450 hydroxylase: LCN96_24250.
* 3-Hydroxyhexadeca-4,6,8,10,12,14-hexaenoyl-[acp] => 1,3,5,7,9,11,13-Pentadecaheptaene. 3-Hydroxyhexadeca-4,6,8,10,12,14-hexaenoyl-[acp] <=> 1,3,5,7,9,11,13-Pentadecaheptaene + CO2 + Acyl-carrier protein (R11436). Catalysed by enediyne core biosynthesis thioesterase: LCN96_24420.

Other genes on the map:
* LCN96_24430: cytochrome P450 [K21164]

Modules complete in this genome:
* 9-membered enediyne core biosynthesis, malonyl-CoA => 3-hydroxyhexadeca-4,6,8,10,12,14-hexaenoyl-ACP => 9-membered enediyne core (M00824)
